Tyrosine metabolism - Panthera pardus (leopard)
KEGG pathway ppad00350
Organism: Panthera pardus (leopard) (Eukaryotes > Animals > Mammals > Carnivora)
Derived from the reference map by orthology, which does not show that the pathway is active here.
Class: Metabolism > Amino acid metabolism

## Tyrosine degradation, tyrosine => homogentisate (module M00044, complete in this genome)
(1) L-Tyrosine => 3-(4-Hydroxyphenyl)pyruvate. L-Tyrosine + 2-Oxoglutarate <=> 3-(4-Hydroxyphenyl)pyruvate + L-Glutamate (R00734, EC 2.6.1.1, 2.6.1.5). Catalysed by tyrosine aminotransferase: TAT (109270666); aspartate aminotransferase, cytoplasmic: GOT1 (109272750), GOT1L1 (109262315); aspartate aminotransferase, mitochondrial: GOT2 (109270834). Alternatively: L-Tyrosine + H2O + Oxygen <=> 3-(4-Hydroxyphenyl)pyruvate + Ammonia + Hydrogen peroxide (R00729, EC 1.4.3.2). Catalysed by L-amino-acid oxidase: IL4I1 (109253035), 109254834.
(2) 3-(4-Hydroxyphenyl)pyruvate => Homogentisate. 3-(4-Hydroxyphenyl)pyruvate + Oxygen <=> Homogentisate + CO2 (R02521, EC 1.13.11.27). Catalysed by 4-hydroxyphenylpyruvate dioxygenase: HPD (109277697).
(3) Homogentisate => 4-Maleylacetoacetate. Homogentisate + Oxygen <=> 4-Maleylacetoacetate (R02519, EC 1.13.11.5). Catalysed by homogentisate 1,2-dioxygenase: HGD (109266450).
(4) 4-Maleylacetoacetate <=> 4-Fumarylacetoacetate (R03181, EC 5.2.1.2). Catalysed by maleylacetoacetate isomerase: GSTZ1 (109253894).
(5) 4-Fumarylacetoacetate => Acetoacetate + Fumarate. Acetoacetate + Fumarate <=> 4-Fumarylacetoacetate + H2O (R01364, EC 3.7.1.2). Catalysed by fumarylacetoacetase: FAH (109273305).

## Catecholamine biosynthesis, tyrosine => dopamine => noradrenaline => adrenaline (module M00042, complete in this genome)
(1) L-Tyrosine => 3,4-Dihydroxy-L-phenylalanine. L-Tyrosine + Oxygen <=> 3,4-Dihydroxy-L-phenylalanine + H2O (R00731, EC 1.14.18.1). Catalysed by tyrosinase: TYR (109267329). Alternatively: Tetrahydrobiopterin + L-Tyrosine + Oxygen <=> 3,4-Dihydroxy-L-phenylalanine + Dihydrobiopterin + H2O (R01815, EC 1.14.16.2). Catalysed by tyrosine 3-monooxygenase: TH (109259420).
(2) 3,4-Dihydroxy-L-phenylalanine => Dopamine. 3,4-Dihydroxy-L-phenylalanine <=> Dopamine + CO2 (R02080, EC 4.1.1.28). Catalysed by aromatic-L-amino-acid/L-tryptophan decarboxylase: DDC (109267969).
(3) Dopamine => L-Noradrenaline. Dopamine + 2 Ascorbate + Oxygen <=> L-Noradrenaline + 2 Monodehydroascorbate + H2O (R02535, EC 1.14.17.1). Catalysed by dopamine beta-monooxygenase: DBH (109258287).
(4) L-Noradrenaline => L-Adrenaline. S-Adenosyl-L-methionine + L-Noradrenaline <=> S-Adenosyl-L-homocysteine + L-Adrenaline (R02533, EC 2.1.1.28). Catalysed by phenylethanolamine N-methyltransferase: PNMT (109247421).

## Thyroid hormone biosynthesis, tyrosine => triiodothyronine/thyroxine (module M00043, complete in this genome)
(1) L-Tyrosine => 3-Iodo-L-tyrosine. Hydroiodic acid + 3-Iodo-L-tyrosine <=> Iodine + L-Tyrosine (R03539, EC 1.11.1.8). Catalysed by thyroid peroxidase: TPO (109258749).
(2) 3-Iodo-L-tyrosine => 3,5-Diiodo-L-tyrosine. Hydroiodic acid + 3,5-Diiodo-L-tyrosine <=> 3-Iodo-L-tyrosine + Iodine (R03973, EC 1.11.1.8). Catalysed by thyroid peroxidase: TPO.
(3) 3,5-Diiodo-L-tyrosine => Triiodothyronine. 3-Iodo-L-tyrosine + 3,5-Diiodo-L-tyrosine + Hydrogen peroxide <=> Triiodothyronine + Dehydroalanine + 2 H2O (R03953, EC 1.11.1.8). Catalysed by thyroid peroxidase: TPO.
(4) From the product of step 2: 3,5-Diiodo-L-tyrosine => Thyroxine. 2 3,5-Diiodo-L-tyrosine + Hydrogen peroxide <=> Thyroxine + Dehydroalanine + 2 H2O (R03208, EC 1.11.1.8). Catalysed by thyroid peroxidase: TPO.

## Further reactions
- 3,4-Dihydroxyphenylacetaldehyde => 3,4-Dihydroxyphenylacetate. 3,4-Dihydroxyphenylacetaldehyde + NAD+ + H2O <=> 3,4-Dihydroxyphenylacetate + NADH + H+ (R03300, EC 1.2.1.5). Catalysed by aldehyde dehydrogenase (NAD(P)+): ALDH3B2 (109246870), ALDH3B1 (109246871), ALDH3A1 (109245805).
- 3,4-Dihydroxyphenylacetate => Homovanillate. S-Adenosyl-L-methionine + 3,4-Dihydroxyphenylacetate <=> S-Adenosyl-L-homocysteine + Homovanillate (R03304, EC 2.1.1.6). Catalysed by catechol O-methyltransferase: TOMT (109267128), COMT (109258622).
- 3,4-Dihydroxyphenylacetaldehyde => 3,4-Dihydroxyphenylacetate. 3,4-Dihydroxyphenylacetaldehyde + NADP+ + H2O <=> 3,4-Dihydroxyphenylacetate + NADPH + H+ (R03302, EC 1.2.1.5). Catalysed by aldehyde dehydrogenase (NAD(P)+): ALDH3B2, ALDH3B1, ALDH3A1.
- L-Dopachrome <=> 5,6-Dihydroxyindole-2-carboxylate (R03673, EC 5.3.3.12). Catalysed by dopachrome tautomerase: DCT (109264168).
- 5,6-Dihydroxyindole-2-carboxylate => 5,6-Indolequinone-2-carboxylic acid. 2 5,6-Dihydroxyindole-2-carboxylate + Oxygen <=> 2 5,6-Indolequinone-2-carboxylic acid + 2 H2O (R08965, EC 1.14.18.-). Catalysed by tyrosinase-related protein 1: TYRP1 (109247101).
- 5,6-Dihydroxyindole => Indole-5,6-quinone. 2 5,6-Dihydroxyindole + Oxygen <=> 2 Indole-5,6-quinone + 2 H2O (R04884, EC 1.14.18.1). Catalysed by tyrosinase: TYR.
- L-Tyrosine => Tyramine. L-Tyrosine <=> Tyramine + CO2 (R00736, EC 4.1.1.28). Catalysed by aromatic-L-amino-acid/L-tryptophan decarboxylase: DDC.
- Tyramine => 4-Hydroxyphenylacetaldehyde. Tyramine + H2O + Oxygen <=> 4-Hydroxyphenylacetaldehyde + Ammonia + Hydrogen peroxide (R02382, EC 1.4.3.21, 1.4.3.4). Catalysed by monoamine oxidase: MAOA (109248044), MAOB (109248045); primary-amine oxidase: AOC2 (109258539).
- 4-Hydroxyphenylacetaldehyde <=> 4-Hydroxyphenylacetate. 4-Hydroxyphenylacetaldehyde + NAD+ + H2O <=> 4-Hydroxyphenylacetate + NADH + H+ (R02695, EC 1.2.1.5). Catalysed by aldehyde dehydrogenase (NAD(P)+): ALDH3B2, ALDH3B1, ALDH3A1.
- 3-Fumarylpyruvate => Pyruvate + Fumarate. 3-Fumarylpyruvate + H2O <=> Fumarate + Pyruvate (R01085, EC 3.7.1.5). Catalysed by acylpyruvate hydrolase: FAHD1 (109278119).
- Gentisate aldehyde => 2,5-Dihydroxybenzoate. 2,5-Dihydroxybenzoate + Hydrogen peroxide <=> Gentisate aldehyde + Oxygen + H2O (R02657, EC 1.2.3.1). Catalysed by aldehyde oxidase: 109254456.
- 4-Hydroxyphenylacetaldehyde <=> 4-Hydroxyphenylacetate. 4-Hydroxyphenylacetaldehyde + NADP+ + H2O <=> 4-Hydroxyphenylacetate + NADPH + H+ (R02697, EC 1.2.1.5). Catalysed by aldehyde dehydrogenase (NAD(P)+): ALDH3B2, ALDH3B1, ALDH3A1.
- L-Tyrosine => Dopaquinone. 3,4-Dihydroxy-L-phenylalanine + L-Tyrosine + Oxygen <=> Dopaquinone + 3,4-Dihydroxy-L-phenylalanine + H2O (R02078, EC 1.14.18.1). Catalysed by tyrosinase: TYR.
- 3-(4-Hydroxyphenyl)pyruvate <=> 2-Hydroxy-3-(4-hydroxyphenyl)propenoate (R03342, EC 5.3.2.1). Catalysed by phenylpyruvate tautomerase: MIF (109259716).
- Dopamine => 3,4-Dihydroxyphenylacetaldehyde. Dopamine + H2O + Oxygen <=> 3,4-Dihydroxyphenylacetaldehyde + Ammonia + Hydrogen peroxide (R04300, EC 1.4.3.21, 1.4.3.4). Catalysed by monoamine oxidase: MAOA, MAOB; primary-amine oxidase: AOC2.
- Dopamine => 3-Methoxytyramine. S-Adenosyl-L-methionine + Dopamine <=> S-Adenosyl-L-homocysteine + 3-Methoxytyramine (R04301, EC 2.1.1.6). Catalysed by catechol O-methyltransferase: TOMT, COMT.
- 3-Methoxytyramine => 3-Methoxy-4-hydroxyphenylacetaldehyde. 3-Methoxytyramine + H2O + Oxygen <=> 3-Methoxy-4-hydroxyphenylacetaldehyde + Hydrogen peroxide + Ammonia (R04890, EC 1.4.3.4). Catalysed by monoamine oxidase: MAOA, MAOB.
- 3-Methoxy-4-hydroxyphenylacetaldehyde => Homovanillate. 3-Methoxy-4-hydroxyphenylacetaldehyde + NAD+ + H2O <=> Homovanillate + NADH + H+ (R04888, EC 1.2.1.5). Catalysed by aldehyde dehydrogenase (NAD(P)+): ALDH3B2, ALDH3B1, ALDH3A1.
- 3-Methoxy-4-hydroxyphenylacetaldehyde => Homovanillate. 3-Methoxy-4-hydroxyphenylacetaldehyde + NADP+ + H2O <=> Homovanillate + NADPH + H+ (R04889, EC 1.2.1.5). Catalysed by aldehyde dehydrogenase (NAD(P)+): ALDH3B2, ALDH3B1, ALDH3A1.
- L-Noradrenaline => 3,4-Dihydroxymandelaldehyde. L-Noradrenaline + H2O + Oxygen <=> 3,4-Dihydroxymandelaldehyde + Ammonia + Hydrogen peroxide (R02532, EC 1.4.3.4). Catalysed by monoamine oxidase: MAOA, MAOB.
- 3,4-Dihydroxymandelaldehyde <=> 3,4-Dihydroxymandelate. 3,4-Dihydroxymandelaldehyde + NAD+ + H2O <=> 3,4-Dihydroxymandelate + NADH + H+ (R04882, EC 1.2.1.5). Catalysed by aldehyde dehydrogenase (NAD(P)+): ALDH3B2, ALDH3B1, ALDH3A1.
- 3,4-Dihydroxymandelate <=> 3-Methoxy-4-hydroxymandelate. S-Adenosyl-L-methionine + 3,4-Dihydroxymandelate <=> S-Adenosyl-L-homocysteine + 3-Methoxy-4-hydroxymandelate (R04887, EC 2.1.1.6). Catalysed by catechol O-methyltransferase: TOMT, COMT.
- 3,4-Dihydroxymandelaldehyde <=> 3,4-Dihydroxymandelate. 3,4-Dihydroxymandelaldehyde + NADP+ + H2O <=> 3,4-Dihydroxymandelate + NADPH + H+ (R04883, EC 1.2.1.5). Catalysed by aldehyde dehydrogenase (NAD(P)+): ALDH3B2, ALDH3B1, ALDH3A1.
- L-Noradrenaline => L-Normetanephrine. S-Adenosyl-L-methionine + L-Noradrenaline <=> S-Adenosyl-L-homocysteine + L-Normetanephrine (R02534, EC 2.1.1.6). Catalysed by catechol O-methyltransferase: TOMT, COMT.
- L-Normetanephrine => 3-Methoxy-4-hydroxyphenylglycolaldehyde. L-Normetanephrine + H2O + Oxygen <=> 3-Methoxy-4-hydroxyphenylglycolaldehyde + Ammonia + Hydrogen peroxide (R04893, EC 1.4.3.4). Catalysed by monoamine oxidase: MAOA, MAOB.
- 3-Methoxy-4-hydroxyphenylglycolaldehyde => 3-Methoxy-4-hydroxymandelate. 3-Methoxy-4-hydroxyphenylglycolaldehyde + NAD+ + H2O <=> 3-Methoxy-4-hydroxymandelate + NADH + H+ (R04891, EC 1.2.1.5). Catalysed by aldehyde dehydrogenase (NAD(P)+): ALDH3B2, ALDH3B1, ALDH3A1.
- 3-Methoxy-4-hydroxyphenylglycolaldehyde => 3-Methoxy-4-hydroxymandelate. 3-Methoxy-4-hydroxyphenylglycolaldehyde + NADP+ + H2O <=> 3-Methoxy-4-hydroxymandelate + NADPH + H+ (R04892, EC 1.2.1.5). Catalysed by aldehyde dehydrogenase (NAD(P)+): ALDH3B2, ALDH3B1, ALDH3A1.
- L-Adrenaline => 3,4-Dihydroxymandelaldehyde. L-Adrenaline + H2O + Oxygen <=> 3,4-Dihydroxymandelaldehyde + Methylamine + Hydrogen peroxide (R02919, EC 1.4.3.4). Catalysed by monoamine oxidase: MAOA, MAOB.
- L-Adrenaline => L-Metanephrine. S-Adenosyl-L-methionine + L-Adrenaline <=> S-Adenosyl-L-homocysteine + L-Metanephrine (R02920, EC 2.1.1.6). Catalysed by catechol O-methyltransferase: TOMT, COMT.
- L-Metanephrine => 3-Methoxy-4-hydroxyphenylglycolaldehyde. L-Metanephrine + H2O + Oxygen <=> 3-Methoxy-4-hydroxyphenylglycolaldehyde + Hydrogen peroxide + Methylamine (R04894, EC 1.4.3.4). Catalysed by monoamine oxidase: MAOA, MAOB.
- 3,4-Dihydroxyphenylethyleneglycol <=> 3,4-Dihydroxymandelaldehyde. 3,4-Dihydroxyphenylethyleneglycol + NAD+ <=> 3,4-Dihydroxymandelaldehyde + NADH + H+ (R04880, EC 1.1.1.1). Catalysed by S-(hydroxymethyl)glutathione dehydrogenase / alcohol dehydrogenase: ADH5 (109247164); alcohol dehydrogenase 1/7: 109247202; alcohol dehydrogenase 4: ADH4 (109247175).
- 3,4-Dihydroxyphenylethyleneglycol => 3-Methoxy-4-hydroxyphenylethyleneglycol. S-Adenosyl-L-methionine + 3,4-Dihydroxyphenylethyleneglycol <=> S-Adenosyl-L-homocysteine + 3-Methoxy-4-hydroxyphenylethyleneglycol (R04881, EC 2.1.1.6). Catalysed by catechol O-methyltransferase: TOMT, COMT.

## Compounds on the reference map, across all species
Pyruvate; Succinate; L-Tyrosine; Fumarate; Phenol; Acetoacetate; Succinate semialdehyde; 3,4-Dihydroxy-L-phenylalanine; Tyramine; Hydroquinone; Homogentisate; L-Noradrenaline; 2,5-Dihydroxybenzoate; 4-Hydroxyphenylacetate; L-Adrenaline; 4-Coumarate; Dopaquinone; 4-Maleylacetoacetate; 3,5-Diiodo-L-tyrosine; 4-Fumarylacetoacetate; 3,4-Dihydroxyphenylacetate; 3-(4-Hydroxyphenyl)pyruvate; Maleic acid; L-Dopachrome; Thyroxine; Rosmarinate; Maleylpyruvate; N-Methyltyramine; Triiodothyronine; 3-Fumarylpyruvate; 3-Iodo-L-tyrosine; 2-Oxohept-3-enedioate; 4-Chlorophenylacetate; Dopamine; 4-Hydroxyphenylacetaldehyde; (R)-3-(4-Hydroxyphenyl)lactate; 3,4-Dihydroxyphenylacetaldehyde; 3-(3,4-Dihydroxyphenyl)pyruvate; 5-Carboxy-2-oxohept-3-enedioate; 5,6-Dihydroxyindole-2-carboxylate; 5-Carboxymethyl-2-hydroxymuconate; 3-Amino-3-(4-hydroxyphenyl)propanoate; 2-Hydroxy-5-carboxymethylmuconate semialdehyde; 4-(L-Alanin-3-yl)-2-hydroxy-cis,cis-muconate 6-semialdehyde; 5-(L-Alanin-3-yl)-2-hydroxy-cis,cis-muconate 6-semialdehyde; 4-Hydroxyphenylacetyl-CoA; 2-Hydroxy-3-(4-hydroxyphenyl)propenoate; 3,4-Dihydroxyphenylethyleneglycol; 3,4-Dihydroxymandelaldehyde; 5,6-Dihydroxyindole; Indole-5,6-quinone; 3,4-Dihydroxymandelate; 3-Methoxy-4-hydroxyphenylacetaldehyde; Homovanillate; 3-Methoxy-4-hydroxyphenylglycolaldehyde; 3-Methoxy-4-hydroxymandelate; Gentisate aldehyde; 3-Methoxytyramine; L-Metanephrine; L-Normetanephrine; 3-Hydroxyphenylacetate; 3-Methoxy-4-hydroxyphenylethyleneglycol; 4-Hydroxyphenylacetylglutamic acid; p-Hydroxyphenylacetylglycine; 2-Hydroxyhepta-2,4-dienedioate; 2-Carboxy-2,3-dihydro-5,6-dihydroxyindole; 4-Hydroxyphenylethanol; Salidroside; Stizolobate; Stizolobinate; Hordenine; 2,4-Dihydroxyhept-2-enedioate; 3,4-Dihydroxyphenylpropanoate; Cysteinyldopa; Phaeomelanin; Eumelanin; 5,6-Indolequinone-2-carboxylic acid; (R)-3-(3,4-Dihydroxyphenyl)lactate

## Modules complete in this genome
- Thyroid hormone biosynthesis, tyrosine => triiodothyronine/thyroxine (M00043)
- Catecholamine biosynthesis, tyrosine => dopamine => noradrenaline => adrenaline (M00042)
- Tyrosine degradation, tyrosine => homogentisate (M00044)

## Related pathways
- Citrate cycle (TCA cycle); Phenylalanine metabolism; Phenylalanine, tyrosine and tryptophan biosynthesis; Pyruvate metabolism; Butanoate metabolism
